Organism: Paraburkholderia polaris. Proteins placed by automatic annotation (unreviewed entries).

Other members. Genes: nirB (HHL24_19555, A0A848IJV6)

Pathway: nitrate reduction (assimilation) (nitrogen metabolism) in Paraburkholderia polaris.
